Pathway: Sulfur metabolism - Bradyrhizobium betae
KEGG pathway bbet00920
Organism: Bradyrhizobium betae (Prokaryotes > Bacteria > Alphaproteobacteria > Bradyrhizobium)
Derived from the reference map by orthology, which does not show that the pathway is active here.
Class: Metabolism > Energy metabolism

Sulfur is an essential element for life and the metabolism of organic sulfur compounds plays an important role in the global sulfur cycle. Sulfur occurs in various oxidation states ranging from +6 in sulfate to -2 in sulfide (H2S). Sulfate reduction can occur in both an energy consuming assimilatory pathway and an energy producing dissimilatory pathway. The assimilatory pathway, which is found in a wide range of organisms, produces reduced sulfur compounds for the biosynthesis of S-containing amino acids and does not lead to direct excretion of sulfide. In the dissimilatory pathway, which is restricted to obligatory anaerobic bacterial and archaeal lineages, sulfate (or sulfur) is the terminal electron acceptor of the respiratory chain producing large quantities of inorganic sulfide. Both pathways start from the activation of sulfate by reaction with ATP to form adenylyl sulfate (APS). In the assimilatory pathway APS is converted to 3'-phosphoadenylyl sulfate (PAPS) and then reduced to sulfite, and sulfite is further reduced to sulfide by the assimilatory sulfite reductase. In the dissimilatory pathway APS is directly reduced to sulfite, and sulfite is further reduced to sulfide by the dissimilatory sulfite reductase. The capacity for oxidation of sulfur is quite widespread among bacteria and archaea, comprising phototrophs and chemolithoautotrophs. The SOX (sulfur-oxidation) system is a well-known sulfur oxidation pathway and is found in both photosynthetic and non-photosynthetic sulfur-oxidizing bacteria. Green sulfur bacteria and purple sulfur bacteria carry out anoxygenic photosynthesis with reduced sulfur compounds such as sulfide and elemental sulfur, as well as thiosulfate (in some species with the SOX system), as the electron donor for photoautotrophic growth. In some chemolithoautotrophic sulfur oxidizers (such as Thiobacillus denitrificans), it has been suggested that dissimilatory sulfur reduction enzymes operate in the reverse direction, forming a sulfur oxidation pathway from sulfite to APS and then to sulfate.

Assimilatory sulfate reduction, sulfate => H2S (module M00176, complete in this genome):
Step 1: Sulfate <=> Adenylyl sulfate. ATP + Sulfate <=> Diphosphate + Adenylyl sulfate (R00529, EC 2.7.7.4). Catalysed by bifunctional enzyme CysN/CysC: cysC (F8237_20105); sulfate adenylyltransferase subunit 2: cysD (F8237_18165), F8237_20110.
Step 2: Adenylyl sulfate => 3'-Phosphoadenylyl sulfate. ATP + Adenylyl sulfate <=> ADP + 3'-Phosphoadenylyl sulfate (R00509, EC 2.7.1.25). Catalysed by bifunctional enzyme CysN/CysC: cysC.
Step 3: 3'-Phosphoadenylyl sulfate => Sulfite. Thioredoxin + 3'-Phosphoadenylyl sulfate <=> Thioredoxin disulfide + Sulfite + Adenosine 3',5'-bisphosphate (R02021, EC 1.8.4.8). Catalysed by phosphoadenosine phosphosulfate reductase: F8237_20135.
Step 4: Sulfite <=> Hydrogen sulfide. Hydrogen sulfide + 3 NADP+ + 3 H2O <=> Sulfite + 3 NADPH + 3 H+ (R00858, EC 1.8.1.2). Catalysed by sulfite reductase (NADPH) flavoprotein alpha-component: F8237_32470; sulfite reductase (NADPH) hemoprotein beta-component: F8237_20125.

Cysteine biosynthesis, serine => cysteine (module M00021, complete in this genome):
Step 1: L-Serine => O-Acetyl-L-serine. L-Serine + Acetyl-CoA <=> O-Acetyl-L-serine + CoA (R00586, EC 2.3.1.30). Catalysed by serine O-acetyltransferase: F8237_08065, F8237_20705, cysE (F8237_28390).
Step 2: O-Acetyl-L-serine + Hydrogen sulfide => L-Cysteine. O-Acetyl-L-serine + Hydrogen sulfide <=> L-Cysteine + Acetate (R00897, EC 2.5.1.47). Catalysed by cysteine synthase: cysK (F8237_32180), F8237_33710.

Dimethylsulfoniopropionate (DMSP) degradation, demethylation pathway, DMSP => methanethiol (module M00990, partly present):
Step 1: S,S-Dimethyl-beta-propiothetin => 3-(Methylthio)propanoate. Reaction R10333. No gene is listed for this step.
Step 2: 3-(Methylthio)propanoate => 3-(Methylthio)propanoyl-CoA. ATP + 3-(Methylthio)propanoate + CoA <=> AMP + Diphosphate + 3-(Methylthio)propanoyl-CoA (R10820, EC 6.2.1.44). Catalysed by 3-(methylthio)propionyl---CoA ligase: F8237_02880, F8237_06710, F8237_32945.
Step 3: 3-(Methylthio)propanoyl-CoA => 3-(Methylthio)acryloyl-CoA. 3-(Methylthio)propanoyl-CoA + Acceptor <=> 3-(Methylthio)acryloyl-CoA + Reduced acceptor (R11130, EC 1.3.99.41). Catalysed by 3-(methylsulfanyl)propanoyl-CoA dehydrogenase: F8237_06550, F8237_18795.
Step 4: 3-(Methylthio)acryloyl-CoA => Methanethiol + Acetaldehyde. 3-(Methylthio)acryloyl-CoA + 2 H2O <=> Acetaldehyde + Methanethiol + CoA + CO2 (R10936, EC 4.2.1.155). Catalysed by (methylthio)acryloyl-CoA hydratase: F8237_19635.

Further reactions:
* Thiosulfate => Tetrathionate. 2 Thiosulfate + 2 Ferricytochrome c <=> Tetrathionate + 2 Ferrocytochrome c (R00029, EC 1.8.2.2). Catalysed by thiosulfate dehydrogenase: F8237_21285, F8237_34425, F8237_35445, F8237_35755.
* Thiosulfate => Sulfate. Thiosulfate + 5 H2O + 8 Ferricytochrome c <=> 2 Sulfate + 8 Ferrocytochrome c + 10 H+ (R10151). Catalysed by L-cysteine S-thiosulfotransferase: soxA (F8237_06290), soxA (F8237_13330); L-cysteine S-thiosulfotransferase: soxX (F8237_06275), soxX (F8237_13315); S-sulfosulfanyl-L-cysteine sulfohydrolase: soxB (F8237_13340), soxB (F8237_34490), F8237_35435, F8237_35745; sulfane dehydrogenase subunit SoxC: soxC (F8237_24090); sulfur-oxidizing protein SoxY: F8237_06280, soxY (F8237_13320), F8237_25370; sulfur-oxidizing protein SoxZ: soxZ (F8237_06285), soxZ (F8237_13325); S-disulfanyl-L-cysteine oxidoreductase SoxD: F8237_24095.
* Hydrogen sulfide => Sulfur. Hydrogen sulfide + 2 Ferricytochrome c <=> Sulfur + 2 Ferrocytochrome c + 2 H+ (R09499, EC 1.8.2.3). Catalysed by sulfide dehydrogenase [flavocytochrome c] flavoprotein chain: F8237_06270.
* 3'-Phosphoadenylyl sulfate => Adenylyl sulfate. 3'-Phosphoadenylyl sulfate + H2O <=> Adenylyl sulfate + Orthophosphate (R00508, EC 3.1.3.7). Catalysed by 3'(2'), 5'-bisphosphate nucleotidase: F8237_08845.
* Sulfite => Sulfate. Sulfite + H2O + 2 Ferricytochrome c <=> Sulfate + 2 Ferrocytochrome c + 2 H+ (R00528, EC 1.8.2.1). Catalysed by sulfite dehydrogenase (cytochrome) subunit B: F8237_09080, F8237_35515; sulfite dehydrogenase (cytochrome) subunit A: F8237_09075, F8237_35510.
* O-Succinyl-L-homoserine + Hydrogen sulfide => Succinate + L-Homocysteine. O-Succinyl-L-homoserine + Hydrogen sulfide <=> L-Homocysteine + Succinate (R01288, EC 2.5.1.-). Catalysed by O-succinylhomoserine sulfhydrylase: F8237_12885.
* Hydrogen sulfide => Polysulfide. n Hydrogen sulfide + n Quinone <=> Polysulfide + n Hydroquinone (R10152, EC 1.8.5.4). Catalysed by sulfide:quinone oxidoreductase: F8237_27420.
* Methanethiol => Dimethyl sulfide. S-Adenosyl-L-methionine + Methanethiol <=> S-Adenosyl-L-homocysteine + Dimethyl sulfide (R11546, EC 2.1.1.334). Catalysed by methanethiol S-methyltransferase: F8237_17865, F8237_19115, F8237_27600.
* Thiosulfate => Sulfite. Thiosulfate + Cyanide ion <=> Sulfite + Thiocyanate (R01931, EC 2.8.1.1). Catalysed by thiosulfate/3-mercaptopyruvate sulfurtransferase: F8237_07090, sseA (F8237_23230).
* L-Homoserine => O-Succinyl-L-homoserine. Succinyl-CoA + L-Homoserine <=> CoA + O-Succinyl-L-homoserine (R01777, EC 2.3.1.46). Catalysed by homoserine O-acetyltransferase/O-succinyltransferase: F8237_11325, F8237_19525, F8237_23305; homoserine O-succinyltransferase/O-acetyltransferase: F8237_17120.
* Alkanesulfonate => Sulfite. Alkanesulfonate + Reduced FMN + Oxygen <=> Aldehyde + FMN + Sulfite + H2O (R07210, EC 1.14.14.5). Catalysed by alkanesulfonate monooxygenase: F8237_08595, ssuD (F8237_21305).
* Methanesulfonic acid => Sulfite. Methanesulfonic acid + Reduced FMN + Oxygen <=> FMN + Sulfite + H2O + Formaldehyde (R10206, EC 1.14.14.34, 1.14.14.5). Catalysed by alkanesulfonate monooxygenase: F8237_08595, ssuD.

Other genes on the map:
* F8237_20140: sulfate ABC transporter substrate-binding protein [K23163]
* cysT (F8237_20145): sulfate ABC transporter permease subunit CysT [K02046]
* cysW (F8237_20150): sulfate ABC transporter permease subunit CysW [K02047]
* F8237_20155: sulfate ABC transporter ATP-binding protein [K02045; EC 7.3.2.3]
* F8237_04075: ABC transporter substrate-binding protein [K15553]
* F8237_12140: hypothetical protein [K15553]
* F8237_13770: aliphatic sulfonate ABC transporter substrate-binding protein [K15553]
* F8237_16665: ABC transporter substrate-binding protein [K15553]
* F8237_21295: sulfonate ABC transporter substrate-binding protein [K15553]
* F8237_21300: sulfonate ABC transporter substrate-binding protein [K15553]
* F8237_24350: transporter substrate-binding domain-containing protein [K15553]
* F8237_04080: ABC transporter permease [K15554]
* F8237_13765: ABC transporter permease [K15554]
* F8237_16675: ABC transporter permease [K15554]
* ssuC (F8237_21310): aliphatic sulfonate ABC transporter permease SsuC [K15554]
* F8237_24320: ABC transporter permease [K15554]
* F8237_04085: ABC transporter ATP-binding protein [K15555; EC 7.6.2.14]
* F8237_13760: ABC transporter ATP-binding protein [K15555; EC 7.6.2.14]
* F8237_16670: ABC transporter ATP-binding protein [K15555; EC 7.6.2.14]
* F8237_21315: ATP-binding cassette domain-containing protein [K15555; EC 7.6.2.14]
* F8237_24315: ABC transporter ATP-binding protein [K15555; EC 7.6.2.14]

Modules complete in this genome:
* Cysteine biosynthesis, serine => cysteine (M00021)
* Assimilatory sulfate reduction, sulfate => H2S (M00176)
* Sulfur oxidation, SOX system, thiosulfate => sulfate (M00595)
